MapMan bin: Solute transport > carrier-mediated transport > MPC pyruvate carrier complex
Species: Oryza brachyantha
Database: MapMan bin assignment (PLAZA 5.0)
Identifier: 24.2.22
Parent bin: Solute transport > carrier-mediated transport
Child terms with annotated genes: Solute transport > carrier-mediated transport > MPC pyruvate carrier complex > component MPC1 (2); Solute transport > carrier-mediated transport > MPC pyruvate carrier complex > component MPC2 (3)

Solute transport > carrier-mediated transport > MPC pyruvate carrier complex > component MPC1 (2):
LOC102704167 LOC102701574

Solute transport > carrier-mediated transport > MPC pyruvate carrier complex > component MPC2 (3):
- OB10G24460
- LOC102711283 (mitochondrial pyruvate carrier 4-like)
- LOC102721178 (mitochondrial pyruvate carrier 4-like)
